Regulation of TP53 Degradation

Organism: Dictyostelium discoideum
Source: Reactome R-DDI-6804757

Inferred computationally, by protein orthology, from the curated human pathway; names of forms and residue numbers follow that pathway's proteins.

Parent pathway: Regulation of TP53 Expression and Degradation

PMID: 11359766, 8319905, 10673500, 10570149, 10722742, 16163388, 11883935, 9529249, 20438709, 19838211, 21730132, 21730163, 16845383, 19450511, 11983168, 11923872, 19756449, 15563468, 10608892, 11504915, 16474402, 9733514, 9733515, 9843217, 11715018, 17121812, 21986495, 15788536, 19816404, 17290220

Steps in order:

Reaction 1: mTORC2 phosphorylates SGK1
Reaction: Homologues of SGK1 + ATP → Homologues of p-S422-SGK1 + ADP
Compartment: cytosol
Enzyme or catalyst: mTORC2:PIP3 [plasma membrane], protein serine/threonine kinase activity (active unit: tor) (EC 2.7.11.-)
Where:
  Homologues of SGK1 = any of SGK1 (pkbA), SGK1 (DDB_G0288795)
  Homologues of p-S422-SGK1 = any of p-S422-SGK1 (pkbA), p-S422-SGK1 (DDB_G0288795)
  p-S422-SGK1 (pkbA): with O-phospho-L-serine at 422
  p-S422-SGK1 (DDB_G0288795): with O-phospho-L-serine at 422
  mTORC2:PIP3 = complex of piaA, MAPKAP1:PIP3, tor, lst8, Ghost homologue of PRR5
  MAPKAP1:PIP3 = complex of PIP3, ripA
  PIP3 = 1-phosphatidyl-1D-myo-inositol 3,4,5-trisphosphate(7-)
PMID: 20338997, 18925875
Followed by: step 2

Reaction 2: PDPK1 phosphorylates SGK1
Reaction: Homologues of p-S422-SGK1 + ATP → Homologues of p-T256,S422-SGK1 + ADP
Compartment: cytosol
Enzyme or catalyst: PDPK1:PIP3 [plasma membrane], protein serine/threonine kinase activity (EC 2.7.11.-)
Where:
  Homologues of p-T256,S422-SGK1 = any of p-T256,S422-SGK1 (pkbA), p-T256,S422-SGK1 (DDB_G0288795)
  p-T256,S422-SGK1 (pkbA): with O-phospho-L-serine at 422, O-phospho-L-threonine at 256
  p-T256,S422-SGK1 (DDB_G0288795): with O-phospho-L-serine at 422, O-phospho-L-threonine at 256
  PDPK1:PIP3 = complex of PDPK1 (pdkA), PIP3
PMID: 10191262

Genes (7): DDB_G0288795, lst8, pdkA, piaA, pkbA, ripA, tor